Secondary Metabolites: Histidine Biosynthesis (SMP0455404)

Organism: Fusobacterium gonidiaformans ATCC 25563
Category: Metabolite Pathway / Metabolic
Propagated by homology from SMP0001000

Summary:
Histidine biosynthesis starts with a product of PRPP biosynthesis pathway, phosphoribosyl pyrophosphate which interacts with a hydrogen ion through an ATP phosphoribosyltransferase resulting in an pyrophosphate and a phosphoribosyl-ATP. The phosphoribosyl-ATP interacts with water through a phosphoribosyl-AMP cyclohydrolase / phosphoribosyl-ATP pyrophosphatase resulting in the release of pyrophosphate, hydrogen ion and a phosphoribosyl-AMP. The same enzyme proceeds to interact with phosphoribosyl-AMP and water resulting in a 1-(5'-Phosphoribosyl)-5-amino-4-imidazolecarboxamide. The product is then isomerized by a N-(5'-phospho-L-ribosyl-formimino)-5-amino-1-(5'-phosphoribosyl)-4-imidazolecarboxamide isomerase resulting in a PhosphoribosylformiminoAICAR-phosphate, which reacts with L-glutamine through an imidazole glycerol phosphate synthase resulting in a L-glutamic acid, hydrogen ion, 5-aminoimidazole-4-carboxamide and a D-erythro-imidazole-glycerol-phosphate. D-erythro-imidazole-glycerol-phosphate reacts with a imidazoleglycerol-phosphate dehydratase / histidinol-phosphatase, dehydrating the compound and resulting in a imidazole acetol-phosphate. Next, imidazole acetol-phosphate reacts with L-glutamic acid through a histidinol-phosphate aminotransferase, releasing oxoglutaric acid and L-histidinol-phosphate. The latter compound interacts with water and a imidazoleglycerol-phosphate dehydratase / histidinol-phosphatase resulting in L-histidinol and phosphate. L-histidinol interacts with a NAD-driven histidinol dehydrogenase resulting in a Histidinal. Histidinal in turn reacts with water in a NAD driven histidinal dehydrogenase resulting in L-Histidine. L-Histidine then represses ATP phosphoribosyltransferase, regulation its own biosynthesis.

Compounds and other labels in the diagram:
1-(5'-Phosphoribosyl)-5-amino-4-imidazolecarboxamide; 5-Aminoimidazole-4-carboxamide; D-Erythro-imidazole-glycerol-phosphate; Histidinal; Hydrogen Ion; Imidazole acetol-phosphate; L-Glutamic acid; L-Glutamine; L-Histidine; L-Histidinol; L-histidinol-phosphate; NAD; NADH; NAD  H+; Oxoglutaric acid; Phosphate; Phosphoribosyl-AMP; Phosphoribosyl-ATP; PhosphoribosylformiminoAICAR-phosphate; Phosphoribosyl pyrophosphate; Pyrophosphate; Water